Carbohydrate-active enzymes of one genome, by CAZy family (locus or protein name [GenBank protein]).
Glycoside Hydrolases (GH) in 68 proteins; GlycosylTransferases (GT) in 81 proteins; Polysaccharide Lyases (PL) in 4 proteins; Carbohydrate Esterases (CE) in 5 proteins; Auxiliary Activitys (AA) in 1 proteins; Carbohydrate-Binding Modules (CBM) in 41 proteins

GH1 (2): EJ065_3820 (Bgla1) [QAT85381.1]; EJ065_6565 (Bgla2) [QAT88092.1]
GH3 (1): EJ065_6844 (YbbD) [QAT88369.1]
GH13 (8): EJ065_0336 (AmyC) [QAT81945.1]; EJ065_1483 (TreY) [QAT83083.1]; EJ065_0326 (Tvaii_1) [QAT81935.1]; EJ065_6522 (YcjM) [QAT88051.1]; EJ065_4143 (TreS) [QAT85701.1]; EJ065_5556 (Tres1) [QAT87089.1]; EJ065_4142 (Tvaii_2) [QAT85700.1]; EJ065_5097 (Trez1) [QAT86635.1]
GH13+CBM20 (1): EJ065_2651 (MtA) [QAT84223.1]
GH15 (3): EJ065_3338 [QAT84901.1]; EJ065_0059 [QAT81674.1]; EJ065_6408 [QAT87937.1]
GH16 (2): EJ065_1639 (GlcA) [QAT83238.1]; EJ065_3815 (BglA) [QAT85376.1]
GH16+CBM61 (1): EJ065_3602 (Glca2) [QAT85163.1]
GH18 (1): EJ065_3420 (Chia2) [QAT84982.1]
GH18+CBM13 (1): EJ065_5570 (Chia4) [QAT87103.1]
GH23 (9): EJ065_3069 (YomI) [QAT84637.1]; EJ065_3749 (SlT) [QAT85310.1]; EJ065_1706 (Yubq_2) [QAT83304.1]; EJ065_3048 (MltE) [QAT84617.1]; EJ065_5607 [QAT87140.1]; EJ065_4604 (YjbJ) [QAT86152.1]; EJ065_4724 (Mltd2) [QAT86272.1]; EJ065_4507 (Slt1) [QAT86057.1]; EJ065_6655 (Yjbj1) [QAT88180.1]
GH23+CBM50+CBM50+CBM50 (1): EJ065_5883 (Mltd1) [QAT87413.1]
GH26 (1): EJ065_6374 [QAT87903.1]
GH30+CBM13 (1): EJ065_4935 (SrfJ) [QAT86477.1]
GH31 (1): EJ065_2237 (YicI) [QAT83819.1]
GH43 (2): EJ065_2997 (AbnA) [QAT84567.1]; EJ065_6488 [QAT88017.1]
GH44 (1): EJ065_7677 (Cela1) [QAT89192.1]
GH46 (1): EJ065_6226 (CsN) [QAT87755.1]
GH57 (2): EJ065_1396 [QAT82999.1]; EJ065_4819 [QAT86361.1]
GH77 (2): EJ065_0480 (Malq1) [QAT82087.1]; EJ065_6728 (MalQ) [QAT88253.1]
GH88 (1): EJ065_7310 (UgL) [QAT88835.1]
GH114 (1): EJ065_2982 [QAT84552.1]
GH119+CBM25+CBM25+CBM20 (1): EJ065_1667 (CbhB) [QAT83266.1]
GH123 (3): EJ065_0098 [QAT81713.1]; EJ065_5154 [QAT86690.1]; EJ065_2081 [QAT83665.1]
GH128 (1): EJ065_1569 [QAT83169.1]
GH133 (1): EJ065_2852 (Malq2) [QAT84422.1]
GH158 (1): EJ065_5523 [QAT87057.1]
GH171 (1): EJ065_3625 [QAT85186.1]
GH186 (1): EJ065_3645 (MdoD) [QAT85206.1]
GT1 (5): EJ065_3202 (YjiC) [QAT84768.1]; EJ065_1283 [QAT82887.1]; EJ065_1772 (Ydhe_1) [QAT83370.1]; EJ065_3204 (CrtX) [QAT84770.1]; EJ065_7362 (Ydhe_2) [QAT88886.1]
GT2 (19): EJ065_1890 [QAT83482.1]; EJ065_3205 (ExoO) [QAT84771.1]; EJ065_3647 (MdoH) [QAT85208.1]; EJ065_0964 [QAT82569.1]; EJ065_2576 (Ybff1) [QAT84153.1]; EJ065_2115 (PgaC) [QAT83699.1]; EJ065_7675 (Wcaa2) [QAT89190.1]; EJ065_7661 [QAT89176.1]; EJ065_5437 (WcaA) [QAT86971.1]; EJ065_5940 (YdaM) [QAT87470.1]; EJ065_4420 (IcaA) [QAT85971.1]; EJ065_4597 (YefJ) [QAT86147.1]; EJ065_6506 (fragment) [QAT88035.1]; EJ065_4400 (NodC) [QAT85952.1]; EJ065_4591 (YfdH) [QAT86141.1]; EJ065_5587 (Ybff2) [QAT87120.1]; EJ065_7023 (ArnC) [QAT88548.1]; EJ065_6509 [QAT88038.1]; EJ065_4595 (Rfbc1) [QAT86145.1]
GT4 (33): EJ065_2880 [QAT84450.1]; EJ065_0973 [QAT82578.1]; EJ065_2881 (TuaH) [QAT84451.1]; EJ065_1762 (Ypjh_1) [QAT83360.1]; EJ065_2492 [QAT84069.1]; EJ065_0967 (Msha2) [QAT82572.1]; EJ065_2582 (LpsB) [QAT84159.1]; EJ065_0972 (Msha5) [QAT82577.1]; EJ065_2866 (Ypjh_2) [QAT84436.1]; EJ065_0966 [QAT82571.1]; EJ065_0231 (Msha_1) [QAT81840.1]; EJ065_0969 (Msha3) [QAT82574.1]; EJ065_2148 [QAT83732.1]; EJ065_0971 (Msha4) [QAT82576.1]; EJ065_2583 (fragment) [QAT84160.1]; EJ065_0239 (PimB) [QAT81848.1]; EJ065_0240 (Msha1) [QAT81849.1]; EJ065_0970 (Pimb1) [QAT82575.1]; EJ065_7665 (Wcal1) [QAT89180.1]; EJ065_7673 (Wcal2) [QAT89188.1]; EJ065_5613 (RfaG) [QAT87146.1]; EJ065_5433 (WcaL) [QAT86967.1]; EJ065_6443 (TreT) [QAT87972.1]; EJ065_4594 [QAT86144.1]; EJ065_3902 (Msha_2) [QAT85462.1]; EJ065_5612 [QAT87145.1]; EJ065_4821 [QAT86363.1]; EJ065_4883 [QAT86425.1]; EJ065_6473 (WcaI) [QAT88002.1]; EJ065_4784 (Ypjh1) [QAT86326.1]; EJ065_4589 [QAT86139.1]; EJ065_4884 (RfbU) [QAT86426.1]; EJ065_5614 (PimA) [QAT87147.1]
GT4+GT4 (1): EJ065_2147 (Pimb2) [QAT83731.1]
GT5 (1): EJ065_1179 (GlgA) [QAT82783.1]
GT9 (1): EJ065_2588 [QAT84165.1]
GT19 (1): EJ065_2577 (LpxB) [QAT84154.1]
GT20 (1): EJ065_1127 (OtsaB) [QAT82731.1]
GT21 (2): EJ065_2496 (UgcG) [QAT84073.1]; EJ065_1718 [QAT83316.1]
GT22 (1): EJ065_6810 [QAT88335.1]
GT26 (1): EJ065_7678 (TarA) [QAT89193.1]
GT28 (1): EJ065_5809 (MurG) [QAT87339.1]
GT30 (1): EJ065_2581 (KdtA) [QAT84158.1]
GT35 (1): EJ065_6046 (GlgP) [QAT87575.1]
GT51 (6): EJ065_2229 (MrcA) [QAT83811.1]; EJ065_3583 (Pbp2) [QAT85144.1]; EJ065_3522 (MtgA) [QAT85083.1]; EJ065_7031 (Mtga1) [QAT88556.1]; EJ065_6174 (Mrca1) [QAT87703.1]; EJ065_5387 (PbpC) [QAT86921.1]
GT119 (2): EJ065_5810 (FtsW) [QAT87340.1]; EJ065_5144 (Mreb1) [QAT86680.1]
GT121 (3): EJ065_4785 [QAT86327.1]; EJ065_6472 [QAT88001.1]; EJ065_2864 [QAT84434.1]
GTnc (1): EJ065_1880 [QAT83477.1]
PL12 (1): EJ065_5100 (HepC) [QAT86638.1]
PL20 (1): EJ065_3709 [QAT85270.1]
PLnc (2): EJ065_7078 (YwoF) [QAT88603.1]; EJ065_4759 [QAT86301.1]
CE1 (1): EJ065_2770 (Phaz2_1) [QAT84342.1]
CE2 (1): EJ065_1733 (CelE) [QAT83331.1]
CE9 (1): EJ065_1131 (NagA) [QAT82735.1]
CE11 (1): EJ065_2386 (LpxC) [QAT83966.1]
CEnc+CBM8 (1): EJ065_3601 [QAT85162.1]
AA10+CBM73 (1): EJ065_1460 (GbpA) [QAT83060.1]
CBM4+GH6 (1): EJ065_6358 (CelA) [QAT87887.1]
CBM8+GH18 (2): EJ065_6258 (Chib1) [QAT87787.1]; EJ065_5449 (Chia3) [QAT86983.1]
CBM12+GH18 (2): EJ065_1130 (Chia1) [QAT82734.1]; EJ065_6458 (ChiD) [QAT87987.1]
CBM13 (2): EJ065_0893 [QAT82498.1]; EJ065_6529 (AbfB) [QAT88058.1]
CBM13+CBM13 (1): EJ065_3280 (NaS) [QAT84843.1]
CBM13+GH19 (1): EJ065_1375 [QAT82978.1]
CBM32 (2): EJ065_2996 [QAT84566.1]; EJ065_4927 [QAT86469.1]
CBM32+CBM32+GH3+CBM32 (1): EJ065_3824 (BglX) [QAT85385.1]
CBM44 (1): EJ065_4243 [QAT85798.1]
CBM48+GH13 (6): EJ065_0325 (PulA) [QAT81934.1]; EJ065_0422 (Glgx1) [QAT82029.1]; EJ065_1484 (GlgX) [QAT83084.1]; EJ065_0494 (TreZ) [QAT82101.1]; EJ065_6878 (IaM) [QAT88403.1]; EJ065_4145 (GlgB) [QAT85703.1]
CBM50 (8): EJ065_3245 (YgeR) [QAT84809.1]; EJ065_0396 [QAT82004.1]; EJ065_3132 [QAT84699.1]; EJ065_0412 [QAT82020.1]; EJ065_3436 (YgaU) [QAT84998.1]; EJ065_5481 [QAT87015.1]; EJ065_4813 [QAT86355.1]; EJ065_4673 [QAT86221.1]
CBM50+CBM50+CBM50+GH19 (1): EJ065_7592 (Sle1) [QAT89108.1]
CBM50+GHnc (1): EJ065_0311 (XkdO) [QAT81920.1]
CBM56 (1): EJ065_7111 [QAT88636.1]
CBM63 (1): EJ065_4247 (YoaJ) [QAT85802.1]
CBM92+GH16 (1): EJ065_1641 (Glca1) [QAT83240.1]

Together, these records describe Corallococcus coralloides B035.